MapMan bin: Cell cycle organisation > cytokinesis > preprophase microtubule organization > TON1-TRM-PP2A (TTP) preprophase band formation complex > scaffolding component PP2A-phosphatase
Species: Miscanthus sinensis
Database: MapMan bin assignment (PLAZA 5.0)
Identifier: 13.4.1.2.4
Parent bin: Cell cycle organisation > cytokinesis > preprophase microtubule organization > TON1-TRM-PP2A (TTP) preprophase band formation complex

Genes assigned to this bin (4):
- Misin18G014700
- Misin18G183800
- Misin19G020900
- Misin19G177000
